Tetrahydrofolate biosynthesis in Candidatus Cardinium hertigii

Class: Cofactor biosynthesis. Proteins placed by automatic annotation (unreviewed entries).

Sub-pathway: 5,6,7,8-tetrahydrofolate from 7,8-dihydrofolate
Step 1 of 1: dihydrofolate reductase (EC 1.5.1.3). Genes: EDM02_03095 (A0A3N2QC60)
  (6S)-5,6,7,8-tetrahydrofolate + NADP(+) = 7,8-dihydrofolate + NADPH + H(+) [RHEA:15009]
